Linear furanocoumarin biosynthesis

Organism: Oryza glaberrima
Source: Plant Reactome R-OGL-1119353; GO: coumarin biosynthetic process (GO:0009805)

Inferred computationally, by protein orthology, from the curated rice pathway; names of forms and residue numbers follow that pathway's proteins.

Parent pathway: Secondary metabolism

Steps:

(1) umbelliferone+dimethylallyl-PP->demethylsuberosin+diphosphate
umbelliferone + DMAPP → demethylsuberosin + PPi
Compartment: cytosol
Enzyme or catalyst: Prenyltransferase, prenyltransferase activity (EC 2.5.1)
Where:
  DMAPP = prenyl diphosphate
  Prenyltransferase = any of LOC127757934, LOC127764159, LOC127781153, LOC127771119, LOC127774090, LOC127768249

Members (6): LOC127757934, LOC127764159, LOC127768249, LOC127771119, LOC127774090, LOC127781153